DNA replication in Gordonia iterans

Class: Genetic information processing. Proteins placed by automatic annotation (unreviewed entries).

Member: ribonucleoside-diphosphate reductase (EC 1.17.4.1). Genes: C6V83_14595 (A0A2S0KHW6), nrdF (C6V83_14570, A0A2S0KHY2)
  a 2'-deoxyribonucleoside 5'-diphosphate + [thioredoxin]-disulfide + H2O = a ribonucleoside 5'-diphosphate + [thioredoxin]-dithiol [RHEA:23252]
